Protein biosynthesis > organelle machinery > plastidial ribosome biogenesis > small ribosomal subunit proteome > component uS11c
Lotus japonicus, MapMan bin assignment (MapMan store resource 543)

Identifier: 17.6.2.3.11
Parent bin: Protein biosynthesis > organelle machinery > plastidial ribosome biogenesis > small ribosomal subunit proteome

Genes assigned to this bin (1):
- rps11 (30S ribosomal protein S11)
